(R)-pantothenate biosynthesis in Octadecabacter ascidiaceicola

Class: Cofactor biosynthesis. Proteins placed by automatic annotation (unreviewed entries).

Sub-pathway: (R)-pantoate from 3-methyl-2-oxobutanoate
Step 1 of 2: 3-methyl-2-oxobutanoate hydroxymethyltransferase (EC 2.1.2.11). Genes: panB (OCA8868_01277, A0A238K3T8)
  (6R)-5,10-methylene-5,6,7,8-tetrahydrofolate + 3-methyl-2-oxobutanoate + H2O = 2-dehydropantoate + (6S)-5,6,7,8-tetrahydrofolate [RHEA:11824]

Sub-pathway: (R)-pantothenate from (R)-pantoate and beta-alanine
Step 1 of 1: pantoate--beta-alanine ligase (AMP-forming) (EC 6.3.2.1). Genes: panC (OCA8868_01278, A0A238K2J4)
  (R)-pantoate + beta-alanine + ATP = (R)-pantothenate + AMP + diphosphate + H(+) [RHEA:10912]
